One subsystem of EMBL GEMs Streptococcus entericus DSM 14446, a genome-scale metabolic model of Streptococcus entericus DSM 14446: 18 reactions and 25 genes.
The model file names no subsystems; reactions are grouped by the subsystem or pathway that their identifiers have in BiGG, VMH, KEGG or MetaCyc, so a group may be only a fragment of its pathway.

1. Alcohol dehydrogenase (ethanol, NADP), EC 1.1.1.1, 1.1.1.184, 1.1.1.2
   Ethanol + NADP+ <-> Acetaldehyde + H+ + NADPH  (cytosol)
   Genes: WP_018368223.1

2. Enolase, EC 4.2.1.11
   D-Glycerate 2-phosphate <-> H2O + Phosphoenolpyruvate  (cytosol)
   Genes: WP_018368570.1

3. Pyruvate kinase, EC 2.7.1.40
   ADP + H+ + Phosphoenolpyruvate -> ATP + Pyruvate  (cytosol)
   Genes: WP_018368938.1

4. L-lactate dehydrogenase, EC 1.1.1.27
   L-Lactate + NAD+ <-> H+ + NADH + Pyruvate  (cytosol)
   Genes: WP_018368328.1

5. Phosphoglycerate mutase, EC 5.4.2.12
   D-Glycerate 2-phosphate <-> 3-Phospho-D-glycerate  (cytosol)
   Genes: WP_018367341.1 or WP_018367471.1 or WP_018367947.1 or WP_018368620.1

6. Phosphoglycerate kinase, EC 2.7.2.3
   3-Phospho-D-glycerate + ATP <-> 3-Phospho-D-glyceroyl phosphate + ADP  (cytosol)
   Genes: WP_018368497.1

7. Glyceraldehyde-3-phosphate dehydrogenase, EC 1.2.1.59
   Glyceraldehyde 3-phosphate + NAD+ + Phosphate <-> 3-Phospho-D-glyceroyl phosphate + H+ + NADH  (cytosol)
   Genes: WP_018368865.1

8. Fructose-bisphosphate aldolase, EC 4.1.2.13
   D-Fructose 1,6-bisphosphate <-> Dihydroxyacetone phosphate + Glyceraldehyde 3-phosphate  (cytosol)
   Genes: WP_018368504.1

9. Triose-phosphate isomerase, EC 5.3.1.1
   Dihydroxyacetone phosphate <-> Glyceraldehyde 3-phosphate  (cytosol)
   Genes: WP_018367995.1

10. Glucose-6-phosphate phosphatase, EC 3.1.3.9
   D-Glucose 6-phosphate + H2O -> D-Glucose + Phosphate  (cytosol)
   Genes: WP_018367878.1

11. Hexokinase (D-glucose:ATP), EC 2.7.1.2
   ATP + D-Glucose -> ADP + D-Glucose 6-phosphate + H+  (cytosol)
   Genes: WP_018367969.1 or WP_018367973.1

12. Glucose-6-phosphate isomerase, EC 5.3.1.9
   D-Glucose 6-phosphate <-> D-Fructose 6-phosphate  (cytosol)
   Genes: WP_018367681.1

13. Phosphofructokinase, EC 2.7.1.11
   ATP + D-Fructose 6-phosphate -> ADP + D-Fructose 1,6-bisphosphate + H+  (cytosol)
   Genes: WP_018368937.1

14. 1,4-alpha-glucan branching enzyme (glycogen -> bglycogen), EC 2.4.1.18
   Glycogen -> Branching glycogen  (cytosol)
   Genes: WP_018367364.1

15. Glycogen phosphorylase, EC 2.4.1.1
   Branching glycogen + Phosphate -> D-Glucose 1-phosphate  (cytosol)
   Genes: WP_018367360.1 or WP_018368455.1

16. Glucose-1-phosphate adenylyltransferase, EC 2.7.7.27
   ATP + D-Glucose 1-phosphate + H+ -> ADPglucose + Diphosphate  (cytosol)
   Genes: WP_018367362.1 or WP_018367363.1 or WP_018368445.1

17. Glycogen synthase (ADPGlc), EC 2.4.1.21
   ADPglucose -> ADP + Glycogen + H+  (cytosol)
   Genes: WP_018367361.1

18. Glycogen phosphorylase
   Glycogen + Phosphate -> D-Glucose 1-phosphate  (cytosol)
   Genes: WP_018367360.1 or WP_018367364.1 or WP_018368455.1 or WP_026216568.1

Subsystem: Glycolysis / Gluconeogenesis